# Alanine, aspartate and glutamate metabolism - Mogibacterium diversum
KEGG pathway mdv00250
Organism: Mogibacterium diversum (Prokaryotes > Bacteria > Clostridia > Mogibacterium)
Genes are placed on KEGG's reference pathway by orthology. The organism may not use every step.
Class: Metabolism > Amino acid metabolism

Reactions:
L-Glutamate => 4-Aminobutanoate. L-Glutamate <=> 4-Aminobutanoate + CO2 (R00261, EC 4.1.1.15). Catalysed by glutamate decarboxylase: C5Q96_07515.
L-Glutamate <=> Ammonia + 2-Oxoglutarate. L-Glutamate + NADP+ + H2O <=> 2-Oxoglutarate + Ammonia + NADPH + H+ (R00248, EC 1.4.1.13, 1.4.1.4). Catalysed by glutamate dehydrogenase (NADP+): C5Q96_00465; glutamate synthase (NADPH) small chain: gltA (C5Q96_03660).
L-Glutamine + 2-Oxoglutarate => L-Glutamate. 2 L-Glutamate + NADP+ <=> L-Glutamine + 2-Oxoglutarate + NADPH + H+ (R00114, EC 1.4.1.13). Catalysed by glutamate synthase (NADPH) small chain: gltA.
L-Glutamate => L-Glutamine. ATP + L-Glutamate + Ammonia <=> ADP + Orthophosphate + L-Glutamine (R00253, EC 6.3.1.2). Catalysed by glutamine synthetase: C5Q96_08130.
L-Glutamine => Ammonia + L-Glutamate. L-Glutamine + H2O <=> L-Glutamate + Ammonia (R00256, EC 6.3.5.5). Catalysed by carbamoyl-phosphate synthase large subunit: C5Q96_04545.
L-Glutamine => Carbamoyl phosphate. 2 ATP + L-Glutamine + HCO3- + H2O <=> 2 ADP + Orthophosphate + L-Glutamate + Carbamoyl phosphate (R00575, EC 6.3.5.5). Catalysed by carbamoyl-phosphate synthase large subunit: C5Q96_04545.
L-Glutamine => D-Glucosamine 6-phosphate. L-Glutamine + D-Fructose 6-phosphate <=> L-Glutamate + D-Glucosamine 6-phosphate (R00768, EC 2.6.1.16). Catalysed by glutamine---fructose-6-phosphate transaminase (isomerizing): glmS (C5Q96_08560).
L-Glutamine => 5-Phosphoribosylamine. 5-Phosphoribosylamine + Diphosphate + L-Glutamate <=> L-Glutamine + 5-Phospho-alpha-D-ribose 1-diphosphate + H2O (R01072, EC 2.4.2.14). Catalysed by amidophosphoribosyltransferase: C5Q96_06390.
L-Aspartate <=> Oxaloacetate. L-Aspartate + 2-Oxoglutarate <=> Oxaloacetate + L-Glutamate (R00355, EC 2.6.1.1). Catalysed by aspartate aminotransferase: C5Q96_05605; aspartate aminotransferase: C5Q96_04700, C5Q96_00035.
L-Aspartate => L-Asparagine. ATP + L-Aspartate + Ammonia <=> AMP + Diphosphate + L-Asparagine (R00483, EC 6.3.1.1). Catalysed by aspartate--ammonia ligase: C5Q96_02915.
L-Asparagine => L-Aspartate. L-Asparagine + H2O <=> L-Aspartate + Ammonia (R00485, EC 3.5.1.1). Catalysed by L-asparaginase: C5Q96_07120.
L-Aspartate => N6-(1,2-Dicarboxyethyl)-AMP. GTP + IMP + L-Aspartate <=> GDP + Orthophosphate + N6-(1,2-Dicarboxyethyl)-AMP (R01135, EC 6.3.4.4). Catalysed by adenylosuccinate synthase: C5Q96_06585.
N6-(1,2-Dicarboxyethyl)-AMP => Fumarate. N6-(1,2-Dicarboxyethyl)-AMP <=> Fumarate + AMP (R01083, EC 4.3.2.2). Catalysed by adenylosuccinate lyase: C5Q96_02530.
L-Aspartate => N-Carbamoyl-L-aspartate. Carbamoyl phosphate + L-Aspartate <=> Orthophosphate + N-Carbamoyl-L-aspartate (R01397, EC 2.1.3.2). Catalysed by aspartate carbamoyltransferase catalytic subunit: C5Q96_03785; aspartate carbamoyltransferase regulatory subunit: C5Q96_03780.

Compounds on the reference map, across all species:
Ammonia; Pyruvate; L-Glutamate; 2-Oxoglutarate; Oxaloacetate; L-Alanine; Succinate; L-Aspartate; L-Glutamine; Fumarate; L-Asparagine; Citrate; Carbamoyl phosphate; Succinate semialdehyde; 4-Aminobutanoate; D-Glucosamine 6-phosphate; D-Aspartate; N-Carbamoyl-L-aspartate; 2-Oxoglutaramate; N-Acetyl-L-aspartate; 2-Oxosuccinamate; 5-Phosphoribosylamine; N-(L-Arginino)succinate; N6-(1,2-Dicarboxyethyl)-AMP; (S)-1-Pyrroline-5-carboxylate; N-Acetylaspartylglutamate; beta-Citryl-L-glutamate; N-Acetylaspartylglutamylglutamate

Related pathways:
Glycolysis / Gluconeogenesis; Citrate cycle (TCA cycle); Arginine biosynthesis; Purine metabolism; Pyrimidine metabolism; Glycine, serine and threonine metabolism; Monobactam biosynthesis; Lysine biosynthesis; Arginine and proline metabolism; Cyanoamino acid metabolism; D-Amino acid metabolism; Glutathione metabolism; Amino sugar and nucleotide sugar metabolism; Pyruvate metabolism; Glyoxylate and dicarboxylate metabolism; Butanoate metabolism; Nicotinate and nicotinamide metabolism; Pantothenate and CoA biosynthesis; Nitrogen metabolism
